IMP biosynthesis via de novo pathway in Polytolypa hystricis UAMH7299

Class: Purine metabolism. Proteins placed by automatic annotation (unreviewed entries).

Sub-pathway: 5-amino-1-(5-phospho-D-ribosyl)imidazole from N(2)-formyl-N(1)-(5-phospho-D-ribosyl)glycinamide
Step 1 of 2: phosphoribosylformylglycinamidine synthase (EC 6.3.5.3). Genes: AJ80_08421 (A0A2B7X062)
  N(2)-formyl-N(1)-(5-phospho-beta-D-ribosyl)glycinamide + L-glutamine + ATP + H2O = 2-formamido-N(1)-(5-O-phospho-beta-D-ribosyl)acetamidine + L-glutamate + ADP + phosphate + H(+) [RHEA:17129]
Step 2 of 2: phosphoribosylformylglycinamidine cyclo-ligase (EC 6.3.3.1); phosphoribosylamine--glycine ligase (EC 6.3.4.13). Genes: AJ80_09724 (A0A2B7WKH2)
  2-formamido-N(1)-(5-O-phospho-beta-D-ribosyl)acetamidine + ATP = 5-amino-1-(5-phospho-beta-D-ribosyl)imidazole + ADP + phosphate + H(+) [RHEA:23032]
  5-phospho-beta-D-ribosylamine + glycine + ATP = N(1)-(5-phospho-beta-D-ribosyl)glycinamide + ADP + phosphate + H(+) [RHEA:17453]

Sub-pathway: 5-amino-1-(5-phospho-D-ribosyl)imidazole-4-carboxylate from 5-amino-1-(5-phospho-D-ribosyl)imidazole (carboxylase route)
Step 1 of 1: phosphoribosylaminoimidazole carboxylase (EC 4.1.1.21). Genes: AJ80_09900 (A0A2B7WH05)
  5-amino-1-(5-phospho-D-ribosyl)imidazole-4-carboxylate + H(+) = 5-amino-1-(5-phospho-beta-D-ribosyl)imidazole + CO2 [RHEA:10792]

Sub-pathway: 5-amino-1-(5-phospho-D-ribosyl)imidazole-4-carboxamide from 5-amino-1-(5-phospho-D-ribosyl)imidazole-4-carboxylate
Step 2 of 2: adenylosuccinate lyase (EC 4.3.2.2). Genes: AJ80_00898 (A0A2B7Z1Z6)
  N(6)-(1,2-dicarboxyethyl)-AMP = fumarate + AMP [RHEA:16853]
  (2S)-2-[5-amino-1-(5-phospho-beta-D-ribosyl)imidazole-4-carboxamido]succinate = 5-amino-1-(5-phospho-beta-D-ribosyl)imidazole-4-carboxamide + fumarate [RHEA:23920]

Sub-pathway: IMP from 5-formamido-1-(5-phospho-D-ribosyl)imidazole-4-carboxamide
Step 1 of 1: IMP cyclohydrolase (EC 3.5.4.10); phosphoribosylaminoimidazolecarboxamide formyltransferase (EC 2.1.2.3). Genes: AJ80_05374 (A0A2B7Y484)
  IMP + H2O = 5-formamido-1-(5-phospho-D-ribosyl)imidazole-4-carboxamide [RHEA:18445]
  (6R)-10-formyltetrahydrofolate + 5-amino-1-(5-phospho-beta-D-ribosyl)imidazole-4-carboxamide = 5-formamido-1-(5-phospho-D-ribosyl)imidazole-4-carboxamide + (6S)-5,6,7,8-tetrahydrofolate [RHEA:22192]

Sub-pathway: N(1)-(5-phospho-D-ribosyl)glycinamide from 5-phospho-alpha-D-ribose 1-diphosphate
Step 1 of 2: amidophosphoribosyltransferase (EC 2.4.2.14). Genes: AJ80_06607 (A0A2B7XVG7)
  5-phospho-beta-D-ribosylamine + L-glutamate + diphosphate = 5-phospho-alpha-D-ribose 1-diphosphate + L-glutamine + H2O [RHEA:14905]

Not placed at a step:
Other members. Genes: AJ80_01634 (A0A2B7Z0M9)
